Urate degradation in Acetobacter lovaniensis

Class: Purine metabolism. Proteins placed by automatic annotation (unreviewed entries).

Sub-pathway: (S)-allantoin from urate
Step 3 of 3: 2-oxo-4-hydroxy-4-carboxy-5-ureidoimidazoline decarboxylase (EC 4.1.1.97). Genes: HNR55_000906 (A0A841QBZ7)
  5-hydroxy-2-oxo-4-ureido-2,5-dihydro-1H-imidazole-5-carboxylate + H(+) = (S)-allantoin + CO2 [RHEA:26301]
